Organism: Mesorhizobium prunaredense. Proteins placed by automatic annotation (unreviewed entries).

Member: 6-carboxytetrahydropterin synthase (EC 4.1.2.50). Genes: BQ8794_180160 (A0A1R3V7P5)
  7,8-dihydroneopterin 3'-triphosphate + H2O = 6-carboxy-5,6,7,8-tetrahydropterin + triphosphate + acetaldehyde + 2 H(+) [RHEA:27966]
Member: 7-carboxy-7-deazaguanine synthase (EC 4.3.99.3). Genes: queE (BQ8794_180161, A0A1R3V4M2)
  6-carboxy-5,6,7,8-tetrahydropterin + H(+) = 7-carboxy-7-carbaguanine + NH4(+) [RHEA:27974]
Member: 7-cyano-7-deazaguanine synthase (EC 6.3.4.20). Genes: queC (BQ8794_180159, A0A1R3V902)
  7-carboxy-7-carbaguanine + NH4(+) + 2 ATP = 7-cyano-7-carbaguanine + 2 AMP + 2 diphosphate + 2 H(+) [RHEA:27982]

Pathway: 7-cyano-7-deazaguanine biosynthesis (purine metabolism) in Mesorhizobium prunaredense.
